Aminoacyl-tRNA biosynthesis - Sphingobacterium zhuxiongii
KEGG pathway sphe00970
Organism: Sphingobacterium zhuxiongii (Prokaryotes > Bacteria > Bacteroidota > Sphingobacterium)
Genes are placed on KEGG's reference pathway by orthology. The organism may not use every step.
Class: Genetic Information Processing > Translation

Reactions:
L-Tyrosine => L-Tyrosyl-tRNA(Tyr). ATP + L-Tyrosine + tRNA(Tyr) <=> AMP + Diphosphate + L-Tyrosyl-tRNA(Tyr) (R02918, EC 6.1.1.1). Catalysed by tyrosyl-tRNA synthetase: GFH32_03660.
L-Alanine => L-Alanyl-tRNA. ATP + L-Alanine + tRNA(Ala) <=> AMP + Diphosphate + L-Alanyl-tRNA (R03038, EC 6.1.1.7). Catalysed by alanyl-tRNA synthetase: alaS (GFH32_12915).
L-Arginine => L-Arginyl-tRNA(Arg). ATP + L-Arginine + tRNA(Arg) <=> AMP + Diphosphate + L-Arginyl-tRNA(Arg) (R03646, EC 6.1.1.19). Catalysed by arginyl-tRNA synthetase: GFH32_05675.
L-Asparagine => L-Asparaginyl-tRNA(Asn). ATP + L-Asparagine + tRNA(Asn) <=> AMP + Diphosphate + L-Asparaginyl-tRNA(Asn) (R03648, EC 6.1.1.22). Catalysed by asparaginyl-tRNA synthetase: asnS (GFH32_02760).
L-Cysteine => L-Cysteinyl-tRNA(Cys). ATP + L-Cysteine + tRNA(Cys) <=> AMP + Diphosphate + L-Cysteinyl-tRNA(Cys) (R03650, EC 6.1.1.16). Catalysed by cysteinyl-tRNA synthetase: GFH32_02495.
L-Glutamine => Glutaminyl-tRNA. ATP + L-Glutamine + tRNA(Gln) <=> AMP + Diphosphate + Glutaminyl-tRNA (R03652, EC 6.1.1.18). Catalysed by glutaminyl-tRNA synthetase: GFH32_15885.
Glycine => Glycyl-tRNA(Gly). ATP + Glycine + tRNA(Gly) <=> AMP + Diphosphate + Glycyl-tRNA(Gly) (R03654, EC 6.1.1.14). Catalysed by glycyl-tRNA synthetase: GFH32_14940.
L-Histidine => L-Histidyl-tRNA(His). ATP + L-Histidine + tRNA(His) <=> AMP + Diphosphate + L-Histidyl-tRNA(His) (R03655, EC 6.1.1.21). Catalysed by histidyl-tRNA synthetase: GFH32_15340.
L-Isoleucine => L-Isoleucyl-tRNA(Ile). ATP + L-Isoleucine + tRNA(Ile) <=> AMP + Diphosphate + L-Isoleucyl-tRNA(Ile) (R03656, EC 6.1.1.5). Catalysed by isoleucyl-tRNA synthetase: GFH32_03050.
L-Leucine => L-Leucyl-tRNA. ATP + L-Leucine + tRNA(Leu) <=> AMP + Diphosphate + L-Leucyl-tRNA (R03657, EC 6.1.1.4). Catalysed by leucyl-tRNA synthetase: GFH32_09345.
L-Lysine => L-Lysyl-tRNA. ATP + L-Lysine + tRNA(Lys) <=> AMP + Diphosphate + L-Lysyl-tRNA (R03658, EC 6.1.1.6). Catalysed by lysyl-tRNA synthetase, class II: lysS (GFH32_09385).
L-Methionine => L-Methionyl-tRNA. ATP + L-Methionine + tRNA(Met) <=> AMP + Diphosphate + L-Methionyl-tRNA (R03659, EC 6.1.1.10). Catalysed by methionyl-tRNA synthetase: metG (GFH32_02335).
L-Methionyl-tRNA + 10-Formyltetrahydrofolate <=> Tetrahydrofolate + N-Formylmethionyl-tRNA (R03940, EC 2.1.2.9). Catalysed by methionyl-tRNA formyltransferase: GFH32_09430.
L-Phenylalanine => L-Phenylalanyl-tRNA(Phe). ATP + L-Phenylalanine + tRNA(Phe) <=> AMP + Diphosphate + L-Phenylalanyl-tRNA(Phe) (R03660, EC 6.1.1.20). Catalysed by phenylalanyl-tRNA synthetase alpha chain: pheS (GFH32_16415); phenylalanyl-tRNA synthetase beta chain: GFH32_06665.
L-Proline => L-Prolyl-tRNA(Pro). ATP + L-Proline + tRNA(Pro) <=> AMP + Diphosphate + L-Prolyl-tRNA(Pro) (R03661, EC 6.1.1.15). Catalysed by prolyl-tRNA synthetase: GFH32_13230.
L-Serine => L-Seryl-tRNA(Ser). ATP + L-Serine + tRNA(Ser) <=> AMP + Diphosphate + L-Seryl-tRNA(Ser) (R03662, EC 6.1.1.11). Catalysed by seryl-tRNA synthetase: serS (GFH32_04470).
L-Threonine => L-Threonyl-tRNA(Thr). ATP + L-Threonine + tRNA(Thr) <=> AMP + Diphosphate + L-Threonyl-tRNA(Thr) (R03663, EC 6.1.1.3). Catalysed by threonyl-tRNA synthetase: thrS (GFH32_13560).
L-Tryptophan => L-Tryptophanyl-tRNA(Trp). ATP + L-Tryptophan + tRNA(Trp) <=> AMP + Diphosphate + L-Tryptophanyl-tRNA(Trp) (R03664, EC 6.1.1.2). Catalysed by tryptophanyl-tRNA synthetase: trpS (GFH32_07675).
L-Valine => L-Valyl-tRNA(Val). ATP + L-Valine + tRNA(Val) <=> AMP + Diphosphate + L-Valyl-tRNA(Val) (R03665, EC 6.1.1.9). Catalysed by valyl-tRNA synthetase: GFH32_05060.
L-Aspartate => L-Aspartyl-tRNA(Asp). tRNA(Asp) + L-Aspartate + ATP <=> L-Aspartyl-tRNA(Asp) + Diphosphate + AMP (R05577, EC 6.1.1.12). Catalysed by aspartyl-tRNA synthetase: aspS (GFH32_13950).
L-Glutamate => L-Glutamyl-tRNA(Glu). tRNA(Glu) + L-Glutamate + ATP <=> L-Glutamyl-tRNA(Glu) + Diphosphate + AMP (R05578, EC 6.1.1.17). Catalysed by glutamyl-tRNA synthetase: GFH32_01845.
L-Serine => L-Seryl-tRNA(Sec). ATP + L-Serine + tRNA(Sec) <=> AMP + Diphosphate + L-Seryl-tRNA(Sec) (R08218, EC 6.1.1.11). Catalysed by seryl-tRNA synthetase: serS.

Other genes on the map:
GFH32_03930: tRNA-Ala [K14218]
GFH32_05205: tRNA-Ala [K14218]
GFH32_13115: tRNA-Ala [K14218]
GFH32_15610: tRNA-Ala [K14218]
GFH32_17710: tRNA-Ala [K14218]
GFH32_05785: tRNA-Arg [K14219]
GFH32_05790: tRNA-Arg [K14219]
GFH32_09350: tRNA-Arg [K14219]
GFH32_10785: tRNA-Arg [K14219]
GFH32_17940: tRNA-Arg [K14219]
GFH32_04660: tRNA-Asn [K14220]
GFH32_04675: tRNA-Asn [K14220]
GFH32_01975: tRNA-Asp [K14221]
GFH32_01980: tRNA-Asp [K14221]
GFH32_01985: tRNA-Asp [K14221]
GFH32_12750: tRNA-Cys [K14222]
GFH32_03755: tRNA-Gln [K14223]
GFH32_00280: tRNA-Glu [K14224]
GFH32_16195: tRNA-Glu [K14224]
GFH32_01250: tRNA-Gly [K14225]
GFH32_03555: tRNA-Gly [K14225]
GFH32_07610: tRNA-Gly [K14225]
GFH32_10580: tRNA-Gly [K14225]
GFH32_11055: tRNA-His [K14226]
GFH32_03925: tRNA-Ile [K14227]
GFH32_13120: tRNA-Ile [K14227]
GFH32_15615: tRNA-Ile [K14227]
GFH32_17715: tRNA-Ile [K14227]
GFH32_04095: tRNA-Leu [K14228]
GFH32_04730: tRNA-Leu [K14228]
GFH32_07605: tRNA-Leu [K14228]
GFH32_10585: tRNA-Leu [K14228]
GFH32_11100: tRNA-Leu [K14228]
GFH32_06360: tRNA-Lys [K14229]
GFH32_09265: tRNA-Lys [K14229]
GFH32_17855: tRNA-Lys [K14229]
GFH32_02665: tRNA-Met [K14230]
GFH32_02670: tRNA-Met [K14230]
GFH32_07555: tRNA-Ile [K14230]
GFH32_14160: tRNA-Met [K14230]
GFH32_05285: tRNA-Phe [K14231]
GFH32_05290: tRNA-Phe [K14231]
GFH32_04215: tRNA-Pro [K14232]
GFH32_12860: tRNA-Pro [K14232]
GFH32_09740: tRNA-Ser [K14233]
GFH32_10340: tRNA-Ser [K14233]
GFH32_10780: tRNA-Ser [K14233]
GFH32_10835: tRNA-Ser [K14233]
GFH32_03545: tRNA-Thr [K14234]
GFH32_03560: tRNA-Thr [K14234]
GFH32_10885: tRNA-Thr [K14234]
GFH32_03570: tRNA-Trp [K14235]
GFH32_03550: tRNA-Tyr [K14236]
GFH32_01750: tRNA-Val [K14237]
GFH32_01755: tRNA-Val [K14237]
